Organism: Arabidopsis thaliana
Source: MapMan bin assignment (MapMan store resource 532)

Genes assigned to this bin (1):
- ASG3 (SNF2 domain-containing protein / helicase domain-containing protein)

MapMan bin: Chromatin organisation > nucleosome remodeling > ALC1 chromatin remodeling complex > ATPase component ALC1
Identifier: 12.4.5.1
Parent bin: Chromatin organisation > nucleosome remodeling > ALC1 chromatin remodeling complex
